Pathway: Nitrotoluene degradation - Streptomyces lunaelactis
KEGG pathway slk00633
Organism: Streptomyces lunaelactis (Prokaryotes > Bacteria > Actinomycetota > Streptomyces)
Derived from the reference map by orthology, which does not show that the pathway is active here.
Class: Metabolism > Xenobiotics biodegradation and metabolism

## Reactions
Trinitrotoluene => 4-Hydroxylamino-2,6-dinitrotoluene. Trinitrotoluene + 2 NADPH + 2 H+ <=> 4-Hydroxylamino-2,6-dinitrotoluene + 2 NADP+ + H2O (R08014, EC 1.-.-.-). Catalysed by N-ethylmaleimide reductase: SLUN_02610, SLUN_09025.
Trinitrotoluene => 4-Hydroxylamino-2,6-dinitrotoluene. Trinitrotoluene + 2 NADH + 2 H+ <=> 4-Hydroxylamino-2,6-dinitrotoluene + 2 NAD+ + H2O (R08017, EC 1.-.-.-). Catalysed by N-ethylmaleimide reductase: SLUN_02610, SLUN_09025.
Trinitrotoluene => 2-Hydroxylamino-4,6-dinitrotoluene. Trinitrotoluene + 2 NADH + 2 H+ <=> 2-Hydroxylamino-4,6-dinitrotoluene + 2 NAD+ + H2O (R08042, EC 1.-.-.-). Catalysed by N-ethylmaleimide reductase: SLUN_02610, SLUN_09025.
